Organism: Carlito syrichta. Proteins placed by automatic annotation (unreviewed entries).

Member: gamma-glutamyltransferase (EC 2.3.2.2); glutathione gamma-glutamate hydrolase (EC 3.4.19.13); leukotriene-C4 hydrolase (EC 3.4.19.14). Genes: GGT5 (A0A1U7UN59)
  an N-terminal (5-L-glutamyl)-[peptide] + an alpha-amino acid = 5-L-glutamyl amino acid + an N-terminal L-alpha-aminoacyl-[peptide] [RHEA:23904]
  glutathione + H2O = L-cysteinylglycine + L-glutamate [RHEA:28807]
  an S-substituted glutathione + H2O = an S-substituted L-cysteinylglycine + L-glutamate [RHEA:59468]
  leukotriene C4 + H2O = leukotriene D4 + L-glutamate [RHEA:31563]
  S-[(2E,6E,10E)-geranylgeranyl]-L-glutathione + H2O = S-[(2E,6E,10E)-geranylgeranyl]-L-cysteinylglycine + L-glutamate [RHEA:65120]
Member: gamma-glutamyltransferase (EC 2.3.2.2); glutathione gamma-glutamate hydrolase (EC 3.4.19.13). Genes: GGT1 (A0A3Q0EHN2)
  an N-terminal (5-L-glutamyl)-[peptide] + an alpha-amino acid = 5-L-glutamyl amino acid + an N-terminal L-alpha-aminoacyl-[peptide] [RHEA:23904]
  an S-substituted glutathione + H2O = an S-substituted L-cysteinylglycine + L-glutamate [RHEA:59468]
  glutathione + H2O = L-cysteinylglycine + L-glutamate [RHEA:28807]
Member: gamma-glutamyltransferase (EC 2.3.2.2); glutathione gamma-glutamate hydrolase (EC 3.4.19.13); leukotriene-C4 hydrolase (EC 3.4.19.14). Genes: GGT5 (A0A1U7UB14)
  an N-terminal (5-L-glutamyl)-[peptide] + an alpha-amino acid = 5-L-glutamyl amino acid + an N-terminal L-alpha-aminoacyl-[peptide] [RHEA:23904]
  an S-substituted glutathione + H2O = an S-substituted L-cysteinylglycine + L-glutamate [RHEA:59468]
  glutathione + H2O = L-cysteinylglycine + L-glutamate [RHEA:28807]
  leukotriene C4 + H2O = leukotriene D4 + L-glutamate [RHEA:31563]
  S-[(2E,6E,10E)-geranylgeranyl]-L-glutathione + H2O = S-[(2E,6E,10E)-geranylgeranyl]-L-cysteinylglycine + L-glutamate [RHEA:65120]
Member: glutathione gamma-glutamate hydrolase (EC 3.4.19.13); gamma-glutamyltransferase (EC 2.3.2.2). Genes: GGT1 (A0A1U7U4W5)
  an S-substituted glutathione + H2O = an S-substituted L-cysteinylglycine + L-glutamate [RHEA:59468]
  an N-terminal (5-L-glutamyl)-[peptide] + an alpha-amino acid = 5-L-glutamyl amino acid + an N-terminal L-alpha-aminoacyl-[peptide] [RHEA:23904]
  glutathione + H2O = L-cysteinylglycine + L-glutamate [RHEA:28807]

Pathway: glutathione metabolism (sulfur metabolism) in Carlito syrichta.
